Roseitalea-porphyridii (paromita98/RECONSTRUCTION-OF-GENOME-SCALE-METABOLIC-MODEL): hydrogen sulfide biosynthesis II (mammalian)
Organism: Roseitalea porphyridii
4 reactions and 3 genes.

1. L-Cysteine hydrogen-sulfide-lyase (deaminating; pyruvate-forming) (rxn00566_c0), EC 4.4.1.13, 4.4.1.6, 4.4.1.8
   H2O + L-Cysteine => H+ + Pyruvate + NH3 + H2S  (cytosol)
   Genes: NZ_CP036532_1_393568_394593
   KEGG R00782; MetaNetX MNXR96994

2. L-homocysteine hydrogen-sulfide-lyase (rxn14246_c0), EC 4.4.1.2
   Homocysteine <=> H+ + H2S + 2-Aminobut-2-enoate  (cytosol)
   Genes: NZ_CP036532_1_1454694_1455962 or NZ_CP036532_1_393508_394593
   KEGG R08633; MetaNetX MNXR112153

3. 2-Aminobut-2-enoate aminohydrolase (spontaneous) (rxn14167_c0), EC 4.4.1.1, 4.2.1.15
   H2O + 2-Aminobut-2-enoate => NH3 + 2-Oxobutyrate  (cytosol)
   Genes: NZ_CP036532_1_393568_394593
   KEGG R08637; MetaNetX MNXR112157

4. L-homocysteine hydrogen-sulfide-lyase (deaminating; 2-oxobutanoate-forming) (rxn00949_c0), EC 4.4.1.2
   H2O + Homocysteine => H+ + NH3 + 2-Oxobutyrate + H2S  (cytosol)
   Genes: NZ_CP036532_1_1454694_1455962 or NZ_CP036532_1_393508_394593
   KEGG R01283; MetaNetX MNXR106902